A KEGG organism pathway
Organism: Vairimorpha necatrix (Eukaryotes > Fungi > Fungi incertae sedis > Microsporidia)
The steps and any description are KEGG's general ones. This genome's genes are matched to them by orthology.
Only part of this genome's gene assignments is listed here.

Genes
* VNE69_05219: minichromosome maintenance protein 5 (MCM5) [K02209; EC 5.6.2.3]
* VNE69_01340: DNA replication licensing factor MCM7 (MCM7) [K02210; EC 5.6.2.3]
* VNE69_04142: DNA topoisomerase 3 [K03165; EC 5.6.2.1]
* VNE69_01140: DNA mismatch repair protein [K08734]
* VNE69_02165: DNA mismatch repair protein MSH6 [K08737]
* VNE69_10161: replication protein A 14 kDa subunit [K10740]
* VNE69_03355: structural maintenance of chromosomes protein [K22804]

The pathway described above: Homologous recombination - Vairimorpha necatrix
KEGG pathway vnx03440
Class: Genetic Information Processing > Replication and repair

Homologous recombination (HR) is essential for the accurate repair of DNA double-strand breaks (DSBs), potentially lethal lesions. HR takes place in the late S-G2 phase of the cell cycle and involves the generation of a single-stranded region of DNA, followed by strand invasion, formation of a Holliday junction, DNA synthesis using the intact strand as a template, branch migration and resolution. It is investigated that RecA/Rad51 family proteins play a central role. The breast cancer susceptibility protein Brca2 and the RecQ helicase BLM (Bloom syndrome mutated) are tumor suppressors that maintain genome integrity, at least in part, through HR.
